EMBL GEMs Aquimarina macrocephali JAMB N27: Threonine and Lysine Metabolism
Organism: Aquimarina macrocephali JAMB N27
12 reactions and 19 genes.
The model file names no subsystems; reactions are grouped by the subsystem or pathway that their identifiers have in BiGG, VMH, KEGG or MetaCyc, so a group may be only a fragment of its pathway.

- L-Aspartate + ATP <-> 4-Phospho-L-aspartate + ADP in the cytosol. Aspartate kinase (EC 2.7.2.4), encoded by WP_024770067.1 or WP_024770386.1.
- L-Aspartate 4-semialdehyde + Nicotinamide adenine dinucleotide phosphate + Phosphate <-> 4-Phospho-L-aspartate + H+ + Nicotinamide adenine dinucleotide phosphate - reduced in the cytosol. Aspartate-semialdehyde dehydrogenase (EC 1.2.1.11), encoded by WP_024768415.1.
- L-Allo-threonine + Nicotinamide adenine dinucleotide phosphate <-> L-2-Amino-3-oxobutanoate + H+ + Nicotinamide adenine dinucleotide phosphate - reduced in the cytosol. L-allo-threonine dehydrogenase (EC 1.1.1.381), encoded by WP_024769728.1.
- L-Homoserine + Nicotinamide adenine dinucleotide phosphate <-> L-Aspartate 4-semialdehyde + H+ + Nicotinamide adenine dinucleotide phosphate - reduced in the cytosol. Homoserine dehydrogenase (NADPH) (EC 1.1.1.3), encoded by WP_024770067.1 or WP_024771115.1.
- L-Aspartate 4-semialdehyde + Pyruvate -> 2,3-Dihydrodipicolinate + H+ + 2 H2O in the cytosol. Dihydrodipicolinate synthase, encoded by WP_024770501.1 or WP_024772056.1 or WP_024772510.1 or WP_084050651.1.
- 2,3-Dihydrodipicolinate + H+ + Nicotinamide adenine dinucleotide phosphate - reduced -> Nicotinamide adenine dinucleotide phosphate + 2,3,4,5-Tetrahydrodipicolinate in the cytosol. Dihydrodipicolinate reductase (NADPH) (EC 1.3.1.26), encoded by WP_024768666.1.
- H2O + Succinyl-CoA + 2,3,4,5-Tetrahydrodipicolinate -> Coenzyme A + N-Succinyl-2-L-amino-6-oxoheptanedioate in the cytosol. Tetrahydrodipicolinate succinylase (EC 2.3.1.117), encoded by WP_024771227.1.
- 2-Oxoglutarate + N-Succinyl-LL-2,6-diaminoheptanedioate <-> L-Glutamate + N-Succinyl-2-L-amino-6-oxoheptanedioate in the cytosol. Succinyldiaminopimelate transaminase (EC 2.6.1.17), encoded by WP_024770674.1 or WP_024771205.1.
- H2O + N-Succinyl-LL-2,6-diaminoheptanedioate -> LL-2,6-Diaminoheptanedioate + Succinate in the cytosol. Succinyl-diaminopimelate desuccinylase (EC 3.5.1.18), encoded by WP_024769058.1 or WP_084050436.1.
- LL-2,6-Diaminoheptanedioate <-> Meso-2,6-Diaminoheptanedioate in the cytosol. Diaminopimelate epimerase (EC 5.1.1.7), encoded by WP_024770523.1.
- Meso-2,6-Diaminoheptanedioate + H+ -> CO2 + L-Lysine in the cytosol. Diaminopimelate decarboxylase (EC 4.1.1.20), encoded by WP_024771267.1.
- H2O + O-Phospho-L-homoserine -> Phosphate + L-Threonine in the cytosol. Threonine synthase (EC 4.2.3.1), encoded by WP_024770065.1 or WP_024770982.1.

Genes: WP_024768415.1, WP_024770067.1, WP_024770386.1, WP_024769728.1, WP_024771267.1, WP_024770523.1, WP_024768666.1, WP_024770501.1, WP_024772056.1, WP_024772510.1, WP_084050651.1, WP_024771115.1, WP_024769058.1, WP_084050436.1, WP_024770674.1, WP_024771205.1, WP_024771227.1, WP_024770065.1, WP_024770982.1